A KEGG organism pathway
Organism: Brevibacterium koreense (Prokaryotes > Bacteria > Actinomycetota > Brevibacterium)
Projected from a reference pathway through KEGG orthologs, so not all of it need apply to this organism.

Reactions
- 1-Hydroxymethylnaphthalene => 1-Naphthaldehyde. 1-Hydroxymethylnaphthalene + NAD+ <=> 1-Naphthaldehyde + NADH + H+ (R06917, EC 1.1.1.1). Catalysed by alcohol dehydrogenase, propanol-preferring: adhP (AAFP32_04690), AAFP32_11055, AAFP32_14290.
- (2-Naphthyl)methanol => 2-Naphthaldehyde. (2-Naphthyl)methanol + NAD+ <=> 2-Naphthaldehyde + NADH + H+ (R06927, EC 1.1.1.1). Catalysed by alcohol dehydrogenase, propanol-preferring: adhP, AAFP32_11055, AAFP32_14290.

Name of this pathway: Naphthalene degradation - Brevibacterium koreense
KEGG pathway bkr00626
Class: Metabolism > Xenobiotics biodegradation and metabolism
